Organism: Setaria italica
Source: MapMan bin assignment (PLAZA 5.0)

Genes assigned to this bin (2):
- Seita.1G375000
- Seita.4G290900

MapMan bin: RNA processing > pre-mRNA splicing > U2-type-intron-specific major spliceosome > U2 small nuclear ribonucleoprotein particle (snRNP) > splicing factor 3B complex > component SF3B2
Identifier: 16.2.1.2.4.2
Parent bin: RNA processing > pre-mRNA splicing > U2-type-intron-specific major spliceosome > U2 small nuclear ribonucleoprotein particle (snRNP) > splicing factor 3B complex
